Isopentenyl diphosphate biosynthesis via DXP pathway in Pseudonocardia kunmingensis

Class: Isoprenoid biosynthesis. Proteins placed by automatic annotation (unreviewed entries).

Sub-pathway: isopentenyl diphosphate from 1-deoxy-D-xylulose 5-phosphate
Step 1 of 6: 1-deoxy-D-xylulose-5-phosphate reductoisomerase (EC 1.1.1.267). Genes: dxr (FB558_1249, A0A543DYU1)
  2-C-methyl-D-erythritol 4-phosphate + NADP(+) = 1-deoxy-D-xylulose 5-phosphate + NADPH + H(+) [RHEA:13717]
Step 3 of 6: 4-(cytidine 5'-diphospho)-2-C-methyl-D-erythritol kinase (EC 2.7.1.148). Genes: ispE (FB558_6165, A0A543D9C2)
  4-CDP-2-C-methyl-D-erythritol + ATP = 4-CDP-2-C-methyl-D-erythritol 2-phosphate + ADP + H(+) [RHEA:18437]
Step 4 of 6: 2-C-methyl-D-erythritol 2,4-cyclodiphosphate synthase (EC 4.6.1.12). Genes: ispF (FB558_2588, A0A543E2I2)
  4-CDP-2-C-methyl-D-erythritol 2-phosphate = 2-C-methyl-D-erythritol 2,4-cyclic diphosphate + CMP [RHEA:23864]
Step 5 of 6: (E)-4-hydroxy-3-methylbut-2-enyl-diphosphate synthase (flavodoxin) (EC 1.17.7.3). Genes: ispG (FB558_1237, A0A543DYQ3)
  (2E)-4-hydroxy-3-methylbut-2-enyl diphosphate + oxidized [flavodoxin] + H2O + 2 H(+) = 2-C-methyl-D-erythritol 2,4-cyclic diphosphate + reduced [flavodoxin] [RHEA:43604]
Step 6 of 6: 4-hydroxy-3-methylbut-2-enyl diphosphate reductase (EC 1.17.7.4). Genes: ispH (FB558_6050, A0A543D916)
  dimethylallyl diphosphate + 2 oxidized [2Fe-2S]-[ferredoxin] + H2O = (2E)-4-hydroxy-3-methylbut-2-enyl diphosphate + 2 reduced [2Fe-2S]-[ferredoxin] + 2 H(+) [RHEA:24825]
  isopentenyl diphosphate + 2 oxidized [2Fe-2S]-[ferredoxin] + H2O = (2E)-4-hydroxy-3-methylbut-2-enyl diphosphate + 2 reduced [2Fe-2S]-[ferredoxin] + 2 H(+) [RHEA:24488]
